Iron-sulfur cluster biosynthesis in Caballeronia hypogeia

Class: Cofactor biosynthesis. Proteins placed by automatic annotation (unreviewed entries).

Member: cysteine desulfurase (EC 2.8.1.7). Genes: iscS (AWB79_04718, A0A158C491)
  (sulfur carrier)-H + L-cysteine = (sulfur carrier)-SH + L-alanine [RHEA:43892]
